Aliivibrio_sp__A24_bc68__testmultiplegenomes_RAST_fbamodel_SEED_model (TheMEMOLab/SalmonMicrobialGenomeAtlas_SMGA): Pantothenate and CoA biosynthesis
Organism: Aliivibrio sp.
12 reactions and 9 genes.
The model file names no subsystems; reactions are grouped by the subsystem or pathway that their identifiers have in BiGG, VMH, KEGG or MetaCyc, so a group may be only a fragment of its pathway.

reaction | equation | compartment | EC | gene rule | PMID
CoA:apo-[acyl-carrier-protein] pantetheinephosphotransferase | CoA + apo-ACP <-> Adenosine 3-5-bisphosphate + ACP | cytosol_0 | 2.7.8.-, 2.7.8.7 | Aliivibrio_sp._A24_bc68__testmultiplegenomes.RAST.CDS.532 | -
ATP:pantothenate 4'-phosphotransferase | ATP + PAN -> ADP + H+ + 4-phosphopantothenate | cytosol_0 | 2.7.1.33 | Aliivibrio_sp._A24_bc68__testmultiplegenomes.RAST.CDS.202 | -
4 Phosphopantothenate L cysteine ligase | CTP + L-Cysteine + 4-phosphopantothenate -> PPi + CMP + 2 H+ + (R)-4'-Phosphopantothenoyl-L-cysteine | cytosol_0 | 6.3.2.5 | Aliivibrio_sp._A24_bc68__testmultiplegenomes.RAST.CDS.2741 | -
N-[(R)-4'-Phosphopantothenoyl]-L-cysteine carboxy-lyase | H+ + (R)-4'-Phosphopantothenoyl-L-cysteine -> CO2 + Phosphopantetheine | cytosol_0 | 4.1.1.36 | Aliivibrio_sp._A24_bc68__testmultiplegenomes.RAST.CDS.2741 | -
ATP:pantetheine-4'-phosphate adenylyltransferase | ATP + Phosphopantetheine -> PPi + Dephospho-CoA | cytosol_0 | 2.7.7.3 | Aliivibrio_sp._A24_bc68__testmultiplegenomes.RAST.CDS.2732 | -
ATP:dephospho-CoA 3'-phosphotransferase | ATP + Dephospho-CoA -> ADP + CoA + H+ | cytosol_0 | 2.7.1.24 | Aliivibrio_sp._A24_bc68__testmultiplegenomes.RAST.CDS.428 | -
4 Phosphopantothenate L cysteine ligase | ATP + L-Cysteine + 4-phosphopantothenate -> PPi + AMP + 2 H+ + (R)-4'-Phosphopantothenoyl-L-cysteine | cytosol_0 | 6.3.2.5, 6.3.2.51 | Aliivibrio_sp._A24_bc68__testmultiplegenomes.RAST.CDS.2741 | -
Pantoate NADP plus 2 oxidoreductase | NADP + Pantoate <-> NADPH + H+ + 2-Dehydropantoate | cytosol_0 | 1.1.1.169 | Aliivibrio_sp._A24_bc68__testmultiplegenomes.RAST.CDS.2123 | -
5 10 Methylenetetrahydrofolate 3 methyl 2 oxobutanoate hydroxymethyltransferase | H2O + 3-Methyl-2-oxobutanoate + 5-10-Methylenetetrahydrofolate <-> Tetrahydrofolate + 2-Dehydropantoate | cytosol_0 | 2.1.2.11 | Aliivibrio_sp._A24_bc68__testmultiplegenomes.RAST.CDS.447 | -
ATP:pantothenate 4'-phosphotransferase | ATP + Pantetheine -> ADP + H+ + Phosphopantetheine | cytosol_0 | 2.7.1.33, 2.7.1.34 | Aliivibrio_sp._A24_bc68__testmultiplegenomes.RAST.CDS.202 | -
2,3-Dihydroxy-3-methylbutanoate:NADP+ oxidoreductase (isomerizing) | NADPH + H+ + ALCTT <-> NADP + 2,3-Dihydroxy-isovalerate | cytosol_0 | 1.1.1.86 | Aliivibrio_sp._A24_bc68__testmultiplegenomes.RAST.CDS.109 | -
2,3-Dihydroxy-3-methylbutanoate hydro-lyase | 2,3-Dihydroxy-isovalerate -> H2O + 3-Methyl-2-oxobutanoate | cytosol_0 | 4.2.1.9 | Aliivibrio_sp._A24_bc68__testmultiplegenomes.RAST.CDS.79 | -